Peptidoglycan biosynthesis in Halobacillus alkaliphilus

Class: Cell wall biogenesis. Proteins placed by automatic annotation (unreviewed entries).

Member: D-alanine--D-alanine ligase (EC 6.3.2.4). Genes: ddl (SAMN05216353_103158, A0A1I2K5N0)
  2 D-alanine + ATP = D-alanyl-D-alanine + ADP + phosphate + H(+) [RHEA:11224]
Member: UDP-N-acetylmuramate dehydrogenase (EC 1.3.1.98). Genes: murB (SAMN05216353_11368, A0A1I2MPF3)
  UDP-N-acetyl-alpha-D-muramate + NADP(+) = UDP-N-acetyl-3-O-(1-carboxyvinyl)-alpha-D-glucosamine + NADPH + H(+) [RHEA:12248]
Member: glutamate racemase (EC 5.1.1.3). Genes: murI (SAMN05216353_15918, A0A1I2T2N9)
  L-glutamate = D-glutamate [RHEA:12813]
Member: UDP-N-acetylmuramoyl-L-alanine--D-glutamate ligase (EC 6.3.2.9). Genes: murD (SAMN05216353_1156, A0A1I2MXX0)
  UDP-N-acetyl-alpha-D-muramoyl-L-alanine + D-glutamate + ATP = UDP-N-acetyl-alpha-D-muramoyl-L-alanyl-D-glutamate + ADP + phosphate + H(+) [RHEA:16429]
Member: UDP-N-acetylglucosamine 1-carboxyvinyltransferase (EC 2.5.1.7). Genes: murA (SAMN05216353_10851, A0A1I2L9M1), murA (SAMN05216353_10884, A0A1I2LAR0)
  phosphoenolpyruvate + UDP-N-acetyl-alpha-D-glucosamine = UDP-N-acetyl-3-O-(1-carboxyvinyl)-alpha-D-glucosamine + phosphate [RHEA:18681]
Member: UDP-N-acetylmuramate--L-alanine ligase (EC 6.3.2.8). Genes: murC (SAMN05216353_1488, A0A1I2S7H4)
  UDP-N-acetyl-alpha-D-muramate + L-alanine + ATP = UDP-N-acetyl-alpha-D-muramoyl-L-alanine + ADP + phosphate + H(+) [RHEA:23372]
Member: UDP-N-acetylmuramoyl-L-alanyl-D-glutamate--2,6-diaminopimelate ligase (EC 6.3.2.13). Genes: murE (SAMN05216353_1159, A0A1I2MS65)
  UDP-N-acetyl-alpha-D-muramoyl-L-alanyl-D-glutamate + meso-2,6-diaminopimelate + ATP = UDP-N-acetyl-alpha-D-muramoyl-L-alanyl-gamma-D-glutamyl-meso-2,6-diaminopimelate + ADP + phosphate + H(+) [RHEA:23676]
Member: UDP-N-acetylmuramoyl-tripeptide--D-alanyl-D-alanine ligase (EC 6.3.2.10). Genes: murF (SAMN05216353_1158, A0A1I2MTK2)
  D-alanyl-D-alanine + UDP-N-acetyl-alpha-D-muramoyl-L-alanyl-gamma-D-glutamyl-meso-2,6-diaminopimelate + ATP = UDP-N-acetyl-alpha-D-muramoyl-L-alanyl-gamma-D-glutamyl-meso-2,6-diaminopimeloyl-D-alanyl-D-alanine + ADP + phosphate + H(+) [RHEA:28374]
Member: phospho-N-acetylmuramoyl-pentapeptide-transferase (EC 2.7.8.13). Genes: mraY (SAMN05216353_1157, A0A1I2MSV5)
  UDP-N-acetyl-alpha-D-muramoyl-L-alanyl-gamma-D-glutamyl-meso-2,6-diaminopimeloyl-D-alanyl-D-alanine + di-trans,octa-cis-undecaprenyl phosphate = di-trans,octa-cis-undecaprenyl diphospho-N-acetyl-alpha-D-muramoyl-L-alanyl-D-glutamyl-meso-2,6-diaminopimeloyl-D-alanyl-D-alanine + UMP [RHEA:28386]
Member: undecaprenyldiphospho-muramoylpentapeptide beta-N-acetylglucosaminyltransferase (EC 2.4.1.227). Genes: murG (SAMN05216353_14520, A0A1I2S5X9)
  di-trans,octa-cis-undecaprenyl diphospho-N-acetyl-alpha-D-muramoyl-L-alanyl-D-glutamyl-meso-2,6-diaminopimeloyl-D-alanyl-D-alanine + UDP-N-acetyl-alpha-D-glucosamine = di-trans,octa-cis-undecaprenyl diphospho-[N-acetyl-alpha-D-glucosaminyl-(1->4)]-N-acetyl-alpha-D-muramoyl-L-alanyl-D-glutamyl-meso-2,6-diaminopimeloyl-D-alanyl-D-alanine + UDP + H(+) [RHEA:31227]
Other members. Genes: SAMN05216353_101148 (A0A1I2JG97), SAMN05216353_101234 (A0A1I2JQ28), SAMN05216353_101277 (A0A1I2JRF0), SAMN05216353_103204 (A0A1I2K6R2), SAMN05216353_104161 (A0A1I2KFL6), murE (SAMN05216353_1065, A0A1I2KU48), SAMN05216353_10950 (A0A1I2LP73), SAMN05216353_11510 (A0A1I2MYT3), SAMN05216353_11511 (A0A1I2MYU8), murE (SAMN05216353_1201, A0A1I2NQL4), murE (SAMN05216353_12643, A0A1I2PM77), SAMN05216353_13922 (A0A1I2RDG4)
